Organism: Rattus norvegicus (translated from human by orthology)
Evidence: text mining, prediction, high-throughput screens or automatic expansion of pathway diagrams; not curated as such by hand

Text-mined or predicted regulation:
- Transcription factors without a cited paper, each regulates transcription of [this gene product]: A0A8I5ZMQ8 [ENCODE-proximal, HOCOMOCO, JASPAR, PAZAR, DoRothEA confidence C]; E2f4, Egr1, Ets1, Foxa1, Gata2, Gata3, Mitf, Runx1, Tal1, Tfap2c [PAZAR, DoRothEA confidence D]; Fosl1, Rad21 [ENCODE-proximal]; Sp4 [JASPAR, ReMap, DoRothEA confidence C]; Zhx2 [ReMap, DoRothEA confidence D]

Target: Odad1
Identifier: B1H228
Protein name: Outer dynein arm-docking complex subunit 1